L-histidine degradation into L-glutamate in Pontibacter fetidus

Class: Amino-acid degradation. Proteins placed by automatic annotation (unreviewed entries).

Sub-pathway: N-formimidoyl-L-glutamate from L-histidine
Step 1 of 3: histidine ammonia-lyase (EC 4.3.1.3). Genes: hutH (GWO68_08865, A0A6B2H5M9)
  L-histidine = trans-urocanate + NH4(+) [RHEA:21232]
Step 2 of 3: urocanate hydratase (EC 4.2.1.49). Genes: hutU (GWO68_16090, A0A6B2H2V8)
  4-imidazolone-5-propanoate = trans-urocanate + H2O [RHEA:13101]

Sub-pathway: L-glutamate from N-formimidoyl-L-glutamate (hydrolase route)
Step 1 of 1: formimidoylglutamase (EC 3.5.3.8). Genes: hutG (GWO68_16100, A0A6B2H9L9)
  N-formimidoyl-L-glutamate + H2O = formamide + L-glutamate [RHEA:22492]
